Chlorophyll a biosynthesis II

Organism: Medicago truncatula
Source: Plant Reactome R-MTR-1119605; GO: chlorophyll biosynthetic process (GO:0015995)

Inferred computationally, by protein orthology, from the curated rice pathway; names of forms and residue numbers follow that pathway's proteins.

Part of: Cofactor biosyntheses

Steps in order:

Step 1. geranylgeranyl-chlorophyll a+NADPH->dihydrogeranylgeranyl-chlorophyll a+NADP+
Inputs: geranylgeranyl-chlorophyll a + NADPH
Outputs: dihydrogeranylgeranyl-chlorophyll a + NADP+
Compartment: plastid stroma
Catalysed by: LOC120580108
Followed by: step 2

Step 2. dihydrogeranylgeranyl-chlorophyll a+NADPH->tetrahydrogeranylgeranyl-chlorophyll a+NADP+
Inputs: dihydrogeranylgeranyl-chlorophyll a + NADPH
Outputs: tetrahydrogeranylgeranyl-chlorophyll a + NADP+
Compartment: plastid stroma
Catalysed by: LOC120580108
Followed by: step 3

Step 3. tetrahydrogeranylgeranyl-chlorophyll a+NADPH->chlorophyll a+NADP+
Inputs: tetrahydrogeranylgeranyl-chlorophyll a + NADPH
Outputs: chlorophyll a + NADP+
Compartment: plastid stroma
Catalysed by: LOC120580108

Members (1): LOC120580108